# Methane metabolism - Flavobacterium azooxidireducens
KEGG pathway faz00680
Organism: Flavobacterium azooxidireducens (Prokaryotes > Bacteria > Bacteroidota > Flavobacterium)
Derived from the reference map by orthology, which does not show that the pathway is active here.
Class: Metabolism > Energy metabolism

Methane is metabolized principally by methanotrophs and methanogens in the global carbon cycle. Methanotrophs consume methane as the only source of carbon, while methanogens produce methane as a metabolic byproduct. Methylotrophs, which are microorganisms that can obtain energy for growth by oxidizing one-carbon compounds, such as methanol and methane, are situated between methanotrophs and methanogens. Methanogens can obtain energy for growth by converting a limited number of substrates to methane under anaerobic conditions. Three types of methanogenic pathways are known: CO2 to methane, methanol to methane, and acetate to methane. Methanogens use 2-mercaptoethanesulfonate (CoM; coenzyme M) as the terminal methyl carrier in methanogenesis and have four enzymes for CoM biosynthesis. Coenzyme B-Coenzyme M heterodisulfide reductase (Hdr), requiring for the final reaction steps of methanogenic pathway, is divided into two types: cytoplasmic HdrABC in most methanogens and membrane-bound HdrED in Methanosarcina species. In methanotrophs and methyltrophs methane is oxidized to form formaldehyde, which is at the diverging point for further oxidation to CO2 for energy source and assimilation for biosynthesis. There are three pathways that convert formaldehyde to C2 or C3 compounds: serine pathway, ribulose monophosphate pathway, and xylulose monophosphate pathway. The first two pathways are found in prokaryotes and the third is found in yeast. As a special case of methylotrophs, various amines can be used as carbon sources in trimethylamine metabolism.

[Serine biosynthesis, glycerate-3P => serine (module M00020, partly present)]
Step 1: 3-Phospho-D-glycerate => 3-Phosphonooxypyruvate. 3-Phospho-D-glycerate + NAD+ <=> 3-Phosphonooxypyruvate + NADH + H+ (R01513, EC 1.1.1.95). Catalysed by D-3-phosphoglycerate dehydrogenase / 2-oxoglutarate reductase: M0M57_13745.
Step 2: 3-Phosphonooxypyruvate => O-Phospho-L-serine. O-Phospho-L-serine + 2-Oxoglutarate <=> 3-Phosphonooxypyruvate + L-Glutamate (R04173, EC 2.6.1.52). Catalysed by phosphoserine aminotransferase: serC (M0M57_13755).
Step 3: O-Phospho-L-serine => L-Serine. Reaction R00582. No gene is listed for this step.

[Formaldehyde assimilation, xylulose monophosphate pathway (module M00344, partly present)]
Step 1: Formaldehyde => Glycerone. Reaction R01440. No gene is listed for this step.
Step 2: Glycerone => Glycerone phosphate. Reaction R01011. No gene is listed for this step.
Step 3: Glycerone phosphate <=> D-Fructose 1,6-bisphosphate. D-Fructose 1,6-bisphosphate <=> Glycerone phosphate + D-Glyceraldehyde 3-phosphate (R01068, EC 4.1.2.13). Catalysed by fructose-bisphosphate aldolase, class II: fbaA (M0M57_09260).
Step 4: D-Fructose 1,6-bisphosphate => D-Fructose 6-phosphate. D-Fructose 1,6-bisphosphate + H2O <=> D-Fructose 6-phosphate + Orthophosphate (R00762, EC 3.1.3.11). Catalysed by fructose-1,6-bisphosphatase I: fbp (M0M57_07875).

[Further reactions]
* Glycine => L-Serine. 5,10-Methylenetetrahydrofolate + Glycine + H2O <=> Tetrahydrofolate + L-Serine (R00945, EC 2.1.2.1). Catalysed by glycine hydroxymethyltransferase: M0M57_12865.
* 2-Phospho-D-glycerate <=> Phosphoenolpyruvate. 2-Phospho-D-glycerate <=> Phosphoenolpyruvate + H2O (R00658, EC 4.2.1.11). Catalysed by enolase 1/2/3: eno (M0M57_10050).
* Oxaloacetate => (S)-Malate. (S)-Malate + NAD+ <=> Oxaloacetate + NADH + H+ (R00342, EC 1.1.1.37). Catalysed by malate dehydrogenase: mdh (M0M57_13115).
* Acetate <=> Acetyl-CoA. ATP + Acetate + CoA <=> AMP + Diphosphate + Acetyl-CoA (R00235, EC 6.2.1.1). Catalysed by acetyl-CoA synthetase: acs (M0M57_14410).
* (2R)-3-Sulfolactate => 3-Sulfopyruvate. (2R)-3-Sulfolactate + NAD+ <=> 3-Sulfopyruvate + NADH + H+ (R07136, EC 1.1.1.37). Catalysed by malate dehydrogenase: mdh.
* D-Fructose 6-phosphate => D-Fructose 1,6-bisphosphate. ATP + D-Fructose 6-phosphate <=> ADP + D-Fructose 1,6-bisphosphate (R00756, EC 2.7.1.11). Catalysed by 6-phosphofructokinase 1: pfkA (M0M57_16110).
* L-Serine => 5,10-Methylenetetrahydromethanopterin. L-Serine + 5,6,7,8-Tetrahydromethanopterin <=> 5,10-Methylenetetrahydromethanopterin + Glycine + H2O (R09099, EC 2.1.2.1). Catalysed by glycine hydroxymethyltransferase: M0M57_12865.
* 2-Phospho-D-glycerate <=> 3-Phospho-D-glycerate (R01518, EC 5.4.2.12). Catalysed by 2,3-bisphosphoglycerate-independent phosphoglycerate mutase: gpmI (M0M57_03920).

[Compounds on the reference map, across all species]
CO2; Pyruvate; Acetyl-CoA; Acetate; Oxaloacetate; Glycine; Glyoxylate; Formate; L-Serine; Formaldehyde; Phosphoenolpyruvate; L-Tyrosine; D-Fructose 6-phosphate; Tetrahydrofolate; Glycerone phosphate; D-Glyceraldehyde 3-phosphate; Methanol; 5,10-Methylenetetrahydrofolate; (S)-Malate; Hydroxypyruvate; Glycerone; 3-Phospho-D-glycerate; D-Ribulose 5-phosphate; Methylamine; Acetyl phosphate; D-Xylulose 5-phosphate; CO; D-Glycerate; 2-Oxoadipate; D-Fructose 1,6-bisphosphate; Tyramine; Dimethylamine; Trimethylamine; Sulfoacetaldehyde; 2-Phospho-D-glycerate; Methanofuran; Coenzyme F420; Formylmethanofuran; O-Phospho-L-serine; S-Formylglutathione; N-Methyl-L-glutamate; Reduced coenzyme F420; Trimethylamine N-oxide; 5,6,7,8-Tetrahydromethanopterin; 5-Formyl-5,6,7,8-tetrahydromethanopterin; Methane; 3-Phosphonooxypyruvate; Coenzyme M; 2-(Methylthio)ethanesulfonate; 5,10-Methenyltetrahydromethanopterin; L-Malyl-CoA; 5,10-Methylenetetrahydromethanopterin; 5-Methyl-5,6,7,8-tetrahydromethanopterin; Coenzyme B; 5-Amino-6-(1-D-ribitylamino)uracil; Coenzyme M 7-mercaptoheptanoylthreonine-phosphate heterodisulfide; 3-Sulfopyruvate; D-arabino-Hex-3-ulose 6-phosphate; (2R)-O-Phospho-3-sulfolactate; (2R)-3-Sulfolactate; S-(Hydroxymethyl)glutathione; (R)-(Homo)2-citrate; 2-Oxopimelate; 2-Oxosuberate; 7-Oxoheptanoic acid; 7-Mercaptoheptanoic acid; 7-Mercaptoheptanoylthreonine; (-)-threo-Iso(homo)2-citrate; (R)-(Homo)3-citrate; (-)-threo-Iso(homo)3-citrate; 5-Methyl-H4SPT; Tetrahydrosarcinapterin; Coenzyme F420-3; Coenzyme F420-1; Coenzyme F420-0; 7,8-Didemethyl-8-hydroxy-5-deazariboflavin; (2S)-Lactyl-2-diphospho-5'-guanosine; (2S)-2-Phospholactate; cis-(Homo)2-aconitate; cis-(Homo)3-aconitate; gamma-Glutamyltyramine; (5-Formylfuran-3-yl)methyl phosphate; [5-(Aminomethyl)furan-3-yl]methyl phosphate; [5-(Aminomethyl)furan-3-yl]methyl diphosphate; (4-{4-[2-(gamma-L-Glutamylamino)ethyl]phenoxymethyl}furan-2-yl)methanamine; 5-Amino-5-(4-hydroxybenzyl)-6-(D-ribitylimino)-5,6-dihydrouracil; Dehydro coenzyme F420-0; Enolpyruvoyl-2-diphospho-5'-guanosine

[Related pathways]
* Glycolysis / Gluconeogenesis; Pentose phosphate pathway; Glycine, serine and threonine metabolism; Lysine biosynthesis; Glyoxylate and dicarboxylate metabolism; Other carbon fixation pathways; Riboflavin metabolism; Folate biosynthesis; Nitrogen metabolism; Sulfur metabolism
